Organism: Galdieria sulphuraria
Source: MapMan bin assignment (Mercator4 X4, Ensembl Plants 39)

FtsZ prokaryotic-tubulin filaments (1):
Gasu_21120

GC1/SulA regulator protein (1):
Gasu_30500

MapMan bin: Cell cycle > organelle machineries > organelle fission > plastid division
Identifier: 13.5.2.2
Parent bin: Cell cycle > organelle machineries > organelle fission
Child terms with annotated genes: Cell cycle > organelle machineries > organelle fission > plastid division > FtsZ prokaryotic-tubulin filaments (1); Cell cycle > organelle machineries > organelle fission > plastid division > GC1/SulA regulator protein (1)
